Glycine cleavage in Polycladomyces abyssicola JIR-001

Genome GCF_018326425.1 (Bacilli); 5 of 5 orthologous groups present.

- GcvP1, Glycine cleavage system protein P (pyridoxal-binding), N-terminal domain (COG0403; EC 1.4.4.2): KI215_RS05985 (WP_212774642.1, 449 aa)
  N(6)-[(R)-lipoyl]-L-lysyl-[glycine-cleavage complex H protein] + glycine + H(+) = N(6)-[(R)-S(8)-aminomethyldihydrolipoyl]-L-lysyl-[glycine-cleavage complex H protein] + CO2
- GcvP2, Glycine cleavage system protein P (pyridoxal-binding), C-terminal domain (COG1003; EC 1.4.4.2): KI215_RS05990 (WP_212774643.1, 490 aa)
  N(6)-[(R)-lipoyl]-L-lysyl-[glycine-cleavage complex H protein] + glycine + H(+) = N(6)-[(R)-S(8)-aminomethyldihydrolipoyl]-L-lysyl-[glycine-cleavage complex H protein] + CO2
- GcvT, Glycine cleavage system protein T (aminomethyltransferase) (COG0404; EC 2.1.2.10): KI215_RS05980 (WP_212774641.1, 364 aa)
  N(6)-[(R)-S(8)-aminomethyldihydrolipoyl]-L-lysyl-[protein] + (6S)-5,6,7,8-tetrahydrofolate = N(6)-[(R)-dihydrolipoyl]-L-lysyl-[protein] + (6R)-5,10-methylene-5,6,7,8-tetrahydrofolate + NH4(+)
- GcvH, Glycine cleavage system protein H (lipoate-binding) (COG0509): KI215_RS02340 (WP_212773996.1, 128 aa)
- Lpd, Dihydrolipoyl dehydrogenase (COG1249; EC 1.8.1.4): KI215_RS02470 (WP_212774019.1, 471 aa), KI215_RS07015 (WP_212774823.1, 475 aa)
  N(6)-[(R)-dihydrolipoyl]-L-lysyl-[protein] + NAD(+) = N(6)-[(R)-lipoyl]-L-lysyl-[protein] + NADH + H(+)
